Urea degradation in Pararhizobium polonicum

Class: Nitrogen metabolism. Proteins placed by automatic annotation (unreviewed entries).

Sub-pathway: CO(2) and NH(3) from urea (urease route)
Step 1 of 1: urease (EC 3.5.1.5). Genes: ureC (ADU59_26175, A0A1C7NU40), ureA (ADU59_26195, A0A1C7NU46), ureB (ADU59_26190, A0A1C7NUE4)
  urea + 2 H2O + H(+) = hydrogencarbonate + 2 NH4(+) [RHEA:20557]
